Isomerases: racemases and epimerases (EC 5.1) in the metabolic network rhea_ARATH of Arabidopsis thaliana (Mouse-ear cress)

- ribulose-phosphate 3-epimerase: D-ribulose 5-phosphate <=> D-xylulose 5-phosphate [generic compartment 1]. Genes: RPE. EC 5.1.3.1
- serine racemase: D-serine <=> L-serine [generic compartment 1]. Genes: SR. EC 5.1.1.18
- NAD(P)H-hydrate epimerase: (6S)-NADHX <=> (6R)-NADHX [generic compartment 1]. Genes: PPOX. EC 5.1.99.6
- NAD(P)H-hydrate epimerase: (6S)-NADPHX <=> (6R)-NADPHX [generic compartment 1]. Genes: PPOX. EC 5.1.99.6
- UDP-glucuronate 4-epimerase: UDP-alpha-D-galacturonate <=> UDP-alpha-D-glucuronate [generic compartment 1]. Genes: GAE1 or GAE2 or GAE3 or GAE4 or GAE5 or GAE6. EC 5.1.3.6
- GDP-mannose 3,5-epimerase: GDP-beta-L-gulose <=> GDP-beta-L-galactose [generic compartment 1]. Genes: GME. EC 5.1.3.18
- 3-hydroxybutyryl-CoA epimerase: (3S)-3-hydroxybutanoyl-CoA <=> (3R)-3-hydroxybutanoyl-CoA [generic compartment 1]. Genes: AIM1 or MFP2. EC 5.1.2.3
- dTDP-4-dehydrorhamnose 3,5-epimerase: dTDP-4-dehydro-beta-L-rhamnose <=> dTDP-4-dehydro-6-deoxy-alpha-D-glucose [generic compartment 1]. Genes: NRS/ER. EC 5.1.3.13
- GDP-mannose 3,5-epimerase: GDP-alpha-D-mannose <=> GDP-beta-L-gulose [generic compartment 1]. Genes: GME. EC 5.1.3.18
- UDP-arabinose 4-epimerase: UDP-alpha-D-xylose <=> UDP-beta-L-arabinopyranose [generic compartment 1]. Genes: MUR4 or MEE25 or AT4G20460 or DUR or UGE1 or UGE3. EC 5.1.3.5
- UDP-glucose 4-epimerase: UDP-alpha-D-galactose <=> UDP-alpha-D-glucose [generic compartment 1]. Genes: UGE1 or UGE3 or UGE2 or RHD1 or UGE5. EC 5.1.3.2
- diaminopimelate epimerase: meso-2,6-diaminopimelate <=> (2S,6S)-2,6-diaminopimelate [generic compartment 1]. Genes: AT3G53580. EC 5.1.1.7
